Cell cycle organisation > DNA replication > maturation > ribonuclease H2 complex > subunit C
Oryza sativa ssp. japonica, MapMan bin assignment (PLAZA 5.0)

Identifier: 13.2.4.1.3
Parent bin: Cell cycle organisation > DNA replication > maturation > ribonuclease H2 complex

Genes assigned to this bin (1):
- LOC4328433 (uncharacterized protein C12B10.15c)
